Inositol phosphate metabolism - Janibacter alittae
KEGG pathway jai00562
Organism: Janibacter alittae (Prokaryotes > Bacteria > Actinomycetota > Janibacter)
The steps and any description are KEGG's general ones. This genome's genes are matched to them by orthology.
Only part of this genome's gene assignments is listed here.
Class: Metabolism > Carbohydrate metabolism

Reactions
- 2,4,6/3,5-Pentahydroxycyclohexanone <=> 3D-3,5/4-Trihydroxycyclohexane-1,2-dione. 2,4,6/3,5-Pentahydroxycyclohexanone <=> 3D-3,5/4-Trihydroxycyclohexane-1,2-dione + H2O (R02782, EC 4.2.1.44). Catalysed by inosose dehydratase: V1351_15755.
- 2-Deoxy-5-keto-D-gluconic acid => 2-Deoxy-5-keto-D-gluconic acid 6-phosphate. 2-Deoxy-5-keto-D-gluconic acid + ATP <=> 2-Deoxy-5-keto-D-gluconic acid 6-phosphate + ADP (R05661, EC 2.7.1.92). Catalysed by 5-dehydro-2-deoxygluconokinase: iolC (V1351_15750).
- 3-Oxopropanoate => Acetyl-CoA. 3-Oxopropanoate + CoA + NAD+ <=> Acetyl-CoA + CO2 + NADH + H+ (R00705, EC 1.2.1.18, 1.2.1.27). Catalysed by malonate-semialdehyde dehydrogenase (acetylating) / methylmalonate-semialdehyde dehydrogenase: V1351_15710.
- 3-Oxopropanoate => Acetyl-CoA. 3-Oxopropanoate + CoA + NADP+ <=> Acetyl-CoA + CO2 + NADPH + H+ (R00706, EC 1.2.1.18). Catalysed by malonate-semialdehyde dehydrogenase (acetylating) / methylmalonate-semialdehyde dehydrogenase: V1351_15710.
- Glycerone phosphate => D-Glyceraldehyde 3-phosphate. D-Glyceraldehyde 3-phosphate <=> Glycerone phosphate (R01015, EC 5.3.1.1). Catalysed by triosephosphate isomerase (TIM): tpiA (V1351_08595).
- D-Glucose 6-phosphate <=> 1D-myo-Inositol 3-phosphate (R07324, EC 5.5.1.4). Catalysed by myo-inositol-1-phosphate synthase: V1351_15835.
